L-cysteine biosynthesis in Macaca nemestrina

Class: Amino-acid biosynthesis. Proteins placed by automatic annotation (unreviewed entries).

Sub-pathway: L-cysteine from L-homocysteine and L-serine
Step 1 of 2: cystathionine beta-synthase (EC 4.2.1.22). Genes: ENSMNEG00000039488.1 (A0A2K6D982)
  L-homocysteine + L-serine = L,L-cystathionine + H2O [RHEA:10112]
Step 2 of 2: cystathionine gamma-lyase (EC 4.4.1.1); homocysteine desulfhydrase (EC 4.4.1.2). Genes: ENSMNEG00000011769.1 (A0A2K6ATS8)
  L,L-cystathionine + H2O = 2-oxobutanoate + L-cysteine + NH4(+) [RHEA:14005]
  L-homocysteine + H2O = 2-oxobutanoate + hydrogen sulfide + NH4(+) + H(+) [RHEA:14501]
  L-homoserine = 2-oxobutanoate + NH4(+) [RHEA:24923]
  L-cysteine + H2O = hydrogen sulfide + pyruvate + NH4(+) + H(+) [RHEA:24931]
  L-selenocystathionine + H2O = L-selenocysteine + 2-oxobutanoate + NH4(+) [RHEA:31151]
Step 2 of 2: cystathionine gamma-lyase (EC 4.4.1.1); homocysteine desulfhydrase (EC 4.4.1.2). Genes: ENSMNEG00000011769.1 (A0A2K6ATR8)
  L,L-cystathionine + H2O = 2-oxobutanoate + L-cysteine + NH4(+) [RHEA:14005]
  L-homocysteine + H2O = 2-oxobutanoate + hydrogen sulfide + NH4(+) + H(+) [RHEA:14501]
  L-cysteine + H2O = hydrogen sulfide + pyruvate + NH4(+) + H(+) [RHEA:24931]
  L-homoserine = 2-oxobutanoate + NH4(+) [RHEA:24923]
  L-selenocystathionine + H2O = L-selenocysteine + 2-oxobutanoate + NH4(+) [RHEA:31151]
Step 2 of 2: cystathionine gamma-lyase (EC 4.4.1.1); homocysteine desulfhydrase (EC 4.4.1.2). Genes: ENSMNEG00000011769.1 (A0A2K6ATT4)
  L,L-cystathionine + H2O = 2-oxobutanoate + L-cysteine + NH4(+) [RHEA:14005]
  L-homoserine = 2-oxobutanoate + NH4(+) [RHEA:24923]
  L-homocysteine + H2O = 2-oxobutanoate + hydrogen sulfide + NH4(+) + H(+) [RHEA:14501]
  L-cysteine + H2O = hydrogen sulfide + pyruvate + NH4(+) + H(+) [RHEA:24931]
  L-selenocystathionine + H2O = L-selenocysteine + 2-oxobutanoate + NH4(+) [RHEA:31151]
Step 2 of 2: cystathionine gamma-lyase (EC 4.4.1.1); homocysteine desulfhydrase (EC 4.4.1.2). Genes: ENSMNEG00000011769.1 (A0A2K6ATR7)
  L,L-cystathionine + H2O = 2-oxobutanoate + L-cysteine + NH4(+) [RHEA:14005]
  L-cysteine + H2O = hydrogen sulfide + pyruvate + NH4(+) + H(+) [RHEA:24931]
  L-homoserine = 2-oxobutanoate + NH4(+) [RHEA:24923]
  L-homocysteine + H2O = 2-oxobutanoate + hydrogen sulfide + NH4(+) + H(+) [RHEA:14501]
  L-selenocystathionine + H2O = L-selenocysteine + 2-oxobutanoate + NH4(+) [RHEA:31151]
